Coenzyme metabolism > iron-sulfur cluster assembly machinery > plastidial SUF system > assembly phase > SUF-BCD scaffold complex > component SUF-B
Trifolium pratense, MapMan bin assignment (PLAZA 5.0)

Identifier: 7.11.1.1.1.1
Parent bin: Coenzyme metabolism > iron-sulfur cluster assembly machinery > plastidial SUF system > assembly phase > SUF-BCD scaffold complex

Genes assigned to this bin (1):
- TPR.G39070
